One subsystem of EMBL GEMs Angelakisella massiliensis Marseille P3217, a genome-scale metabolic model of Angelakisella massiliensis Marseille P3217: 3 reactions and 2 genes.
The model file names no subsystems; reactions are grouped by the subsystem or pathway that their identifiers have in BiGG, VMH, KEGG or MetaCyc, so a group may be only a fragment of its pathway.

- H+ [periplasm] + 3 Hydroxyphenylacetic acid [periplasm] -> H+ [cytosol] + 3 Hydroxyphenylacetic acid [cytosol]. HPA permease, encoded by WP_071432929.1.
- H+ + NADH + O2 + 3 Hydroxyphenylacetic acid -> H2O + NAD+ + 3-4-Dihydroxyphenylacetate in the cytosol. HPA monooxygenase (EC 1.14.14.9), no gene assigned.
- Phenylacetic acid [extracellular space] <-> Phenylacetic acid [periplasm]. Phenylacetic acid transport via outer membrane porin, encoded by WP_071432905.1.

Genes: WP_071432929.1, WP_071432905.1

Subsystem: Aromatic Acid Breakdown